A KEGG organism pathway
Organism: Parabacteroides sp. CT06 (Prokaryotes > Bacteria > Bacteroidota > Parabacteroides)
Genes are placed on KEGG's reference pathway by orthology. The organism may not use every step.

Interactions and regulation (reference wiring, genes placed by orthology):
Orthophosphate is linked to CI960_18645 [phoR]/CI960_20340 [phoR] (relation type not given).
Potassium cation activates CI960_02850 [kdpD].

Genes:
CI960_18645: sensor histidine kinase [K07636; EC 2.7.13.3]
CI960_20340: sensor histidine kinase [K07636; EC 2.7.13.3]
CI960_08245: alkaline phosphatase [K01077; EC 3.1.3.1]
CI960_22160: alkaline phosphatase [K01077; EC 3.1.3.1]
CI960_19160: phosphate ABC transporter substrate-binding protein [K02040]
CI960_05300: deoxyribonuclease HsdR [K04771; EC 3.4.21.107]
CI960_05360: efflux RND transporter periplasmic adaptor subunit [K07798]
CI960_05370: cation transporter [K07787]
CI960_02850: histidine kinase [K07646; EC 2.7.13.3]
CI960_02830: K+-transporting ATPase subunit A [K01546]
kdpB (CI960_02835): K(+)-transporting ATPase subunit B [K01547; EC 7.2.2.6]
CI960_02840: K(+)-transporting ATPase subunit C [K01548]
CI960_01450: sensor histidine kinase [K07652; EC 2.7.13.3]
CI960_03110: chromosomal replication initiator protein DnaA [K02313]
CI960_07555: DNA-binding response regulator [K07672]
CI960_18445: sensor histidine kinase [K13532; EC 2.7.13.3]
CI960_02890: hybrid sensor histidine kinase/response regulator [K07679; EC 2.7.13.3]
CI960_04400: hybrid sensor histidine kinase/response regulator [K07679; EC 2.7.13.3]
CI960_05100: glutamine synthetase type III [K01915; EC 6.3.1.2]
CI960_02035: glutamine synthetase type III [K01915; EC 6.3.1.2]
CI960_02780: glutamine synthetase [K01915; EC 6.3.1.2]
CI960_02120: sigma-54-dependent Fis family transcriptional regulator [K07713]
CI960_15475: sigma-54-dependent Fis family transcriptional regulator [K07713]
CI960_07145: sigma-54-dependent Fis family transcriptional regulator [K07713]
CI960_04395: sigma-54-dependent Fis family transcriptional regulator [K07713]
rpoN (CI960_22105): RNA polymerase sigma-54 factor [K03092]
CI960_02855: PAS domain-containing sensor histidine kinase [K11383; EC 2.7.13.3]
CI960_03685: PAS domain-containing sensor histidine kinase [K11383; EC 2.7.13.3]
CI960_13315: [Ni/Fe] hydrogenase small subunit [K06282; EC 1.12.99.6]
CI960_13320: nickel-dependent hydrogenase large subunit [K06281; EC 1.12.99.6]
cybH (CI960_13325): Ni/Fe-hydrogenase, b-type cytochrome subunit [K03620]
CI960_08015: glutaminase [K01425; EC 3.5.1.2]
CI960_19455: cytochrome ubiquinol oxidase subunit I [K00425; EC 7.1.1.7]
CI960_19460: cytochrome C oxidase assembly protein [K00426; EC 7.1.1.7]
CI960_22770: TolC family protein [K12340]
CI960_00980: TolC family protein [K12340]
CI960_05235: TolC family protein [K12340]
CI960_10715: TolC family protein [K12340]
CI960_07370: TolC family protein [K12340]
CI960_07875: TolC family protein [K12340]
CI960_22645: TolC family protein [K12340]
CI960_06685: sugar transporter [K01991]
CI960_11610: sugar transporter [K01991]
CI960_03190: BexD/CtrA/VexA family polysaccharide export protein [K01991]
CI960_12910: sugar transporter [K01991]
CI960_17670: low molecular weight phosphotyrosine protein phosphatase [K25307; EC 3.1.3.48]
CI960_06690: tyrosine protein kinase [K16692; EC 2.7.10.3]
CI960_11605: tyrosine protein kinase [K16692; EC 2.7.10.3]
CI960_03195: chromosome partitioning protein ParA [K16692; EC 2.7.10.3]
CI960_12905: tyrosine protein kinase [K16692; EC 2.7.10.3]
CI960_06755: UDP-N-acetylglucosamine 2-epimerase (non-hydrolyzing) [K01791; EC 5.1.3.14]
CI960_10930: UDP-N-acetylglucosamine 2-epimerase (non-hydrolyzing) [K01791; EC 5.1.3.14]
CI960_03315: UDP-N-acetylglucosamine 2-epimerase (non-hydrolyzing) [K01791; EC 5.1.3.14]
CI960_12160: UDP-N-acetylglucosamine 2-epimerase (non-hydrolyzing) [K01791; EC 5.1.3.14]
CI960_03225: UDP-N-acetyl-D-mannosamine dehydrogenase [K02472; EC 1.1.1.336]
CI960_12165: UDP-N-acetyl-D-mannosamine dehydrogenase [K02472; EC 1.1.1.336]
CI960_21850: RNA polymerase sigma-70 factor [K23514]
CI960_10815: RNA polymerase sigma-70 factor [K23514]
CI960_03060: RNA polymerase sigma-70 factor [K23514]
CI960_00315: RNA polymerase sigma-70 factor [K23514]
CI960_16325: RNA polymerase sigma-70 factor [K23514]
CI960_18605: RNA polymerase sigma-70 factor [K23514]
CI960_10695: RNA polymerase sigma-70 factor [K23514]
CI960_21805: RNA polymerase sigma-70 factor [K23514]
CI960_17875: RNA polymerase sigma-70 factor [K23514]
CI960_22700: RNA polymerase sigma-70 factor [K23514]
CI960_02740: RNA polymerase subunit sigma-70 [K23514]
CI960_02670: RNA polymerase sigma-70 factor [K23514]
CI960_20535: RNA polymerase sigma-70 factor [K23514]
CI960_06200: RNA polymerase sigma-70 factor [K23514]
CI960_06230: RNA polymerase sigma-70 factor [K23514]
CI960_21735: RNA polymerase sigma-70 factor [K23514]
CI960_17820: RNA polymerase sigma-70 factor [K23514]
CI960_04605: RNA polymerase sigma-70 factor [K23514]
CI960_16795: RNA polymerase sigma-70 factor [K23514]
CI960_04610: anti-sigma factor [K07165]
CI960_17815: anti-sigma factor [K07165]
CI960_00325: anti-sigma factor [K07165]
CI960_09510: anti-sigma factor [K07165]
CI960_22695: anti-sigma factor [K07165]
CI960_18600: anti-sigma factor [K07165]
CI960_14630: anti-sigma factor [K07165]
CI960_06225: anti-sigma factor [K07165]
CI960_06245: anti-sigma factor [K07165]
CI960_10810: anti-sigma factor [K07165]
CI960_02745: anti-sigma factor [K07165]
CI960_03065: anti-sigma factor [K07165]
CI960_20595: anti-sigma factor [K07165]
CI960_16800: anti-sigma factor [K07165]
CI960_21745: anti-sigma factor [K07165]
CI960_21775: anti-sigma factor [K07165]
CI960_21810: RNA polymerase subunit sigma [K07165]
CI960_21915: anti-sigma factor [K07165]
CI960_17780: anti-sigma factor [K07165]
CI960_16140: hybrid sensor histidine kinase/response regulator [K20974; EC 2.7.13.3]

Name of this pathway: Two-component system - Parabacteroides sp. CT06
KEGG pathway parc02020
Class: Environmental Information Processing > Signal transduction
